Aminoacyl-tRNA synthetases in Thermovirga lienii DSM 17291

Genome GCF_000233775.1 (Synergistota); 22 of 26 orthologous groups present.

- AlaS, Alanyl-tRNA synthetase (COG0013; EC 6.1.1.7): TLIE_RS04485 (WP_014163024.1, 879 aa), TLIE_RS06035 (WP_014163315.1, 395 aa)
  tRNA(Ala) + L-alanine + ATP = L-alanyl-tRNA(Ala) + AMP + diphosphate
- ArgS, Arginyl-tRNA synthetase (COG0018; EC 6.1.1.19): TLIE_RS06875 (WP_014163473.1, 559 aa)
  tRNA(Arg) + L-arginine + ATP = L-arginyl-tRNA(Arg) + AMP + diphosphate
- AspS, Aspartyl-tRNA synthetase (COG0173; EC 6.1.1.12): TLIE_RS07480 (WP_014163581.1, 610 aa)
  tRNA(Asp) + L-aspartate + ATP = L-aspartyl-tRNA(Asp) + AMP + diphosphate
- CysS, Cysteinyl-tRNA synthetase (COG0215; EC 6.1.1.16): TLIE_RS04615 (WP_014163049.1, 476 aa)
  tRNA(Cys) + L-cysteine + ATP = L-cysteinyl-tRNA(Cys) + AMP + diphosphate
- GatA, Asp-tRNAAsn/Glu-tRNAGln amidotransferase A subunit or related amidase (COG0154; EC 6.3.5.7): TLIE_RS06490 (WP_014163399.1, 490 aa)
  L-glutamyl-tRNA(Gln) + L-glutamine + ATP + H2O = L-glutaminyl-tRNA(Gln) + L-glutamate + ADP + phosphate + H(+)
- GatB, Asp-tRNAAsn/Glu-tRNAGln amidotransferase B subunit (COG0064): TLIE_RS06485 (WP_014163398.1, 488 aa)
- GatC, Asp-tRNAAsn/Glu-tRNAGln amidotransferase C subunit (COG0721): TLIE_RS06495 (WP_014163400.1, 97 aa)
- GlyS, Glycyl-tRNA synthetase beta subunit (COG0751; EC 6.1.1.14): TLIE_RS04005 (WP_014162935.1, 687 aa)
  tRNA(Gly) + glycine + ATP = glycyl-tRNA(Gly) + AMP + diphosphate
- GlyQ, Glycyl-tRNA synthetase alpha subunit (COG0752; EC 6.1.1.14): TLIE_RS04000 (WP_014162934.1, 293 aa)
  tRNA(Gly) + glycine + ATP = glycyl-tRNA(Gly) + AMP + diphosphate
- HisS, Histidyl-tRNA synthetase (COG0124; EC 6.1.1.21): TLIE_RS07485 (WP_014163582.1, 422 aa)
  tRNA(His) + L-histidine + ATP = L-histidyl-tRNA(His) + AMP + diphosphate + H(+)
- IleS, Isoleucyl-tRNA synthetase (COG0060; EC 6.1.1.5): TLIE_RS04800 (WP_014163085.1, 930 aa)
  tRNA(Ile) + L-isoleucine + ATP = L-isoleucyl-tRNA(Ile) + AMP + diphosphate
- LeuS, Leucyl-tRNA synthetase (COG0495; EC 6.1.1.4): TLIE_RS03590 (WP_014162856.1, 826 aa)
  tRNA(Leu) + L-leucine + ATP = L-leucyl-tRNA(Leu) + AMP + diphosphate
- LysU, Lysyl-tRNA synthetase (class II) (COG1190; EC 6.1.1.6): TLIE_RS06505 (WP_014163402.1, 501 aa)
  tRNA(Lys) + L-lysine + ATP = L-lysyl-tRNA(Lys) + AMP + diphosphate
- MetG, Methionyl-tRNA synthetase (COG0143; EC 6.1.1.10): TLIE_RS03250 (WP_041445732.1, 646 aa)
  tRNA(Met) + L-methionine + ATP = L-methionyl-tRNA(Met) + AMP + diphosphate
- PheS, Phenylalanyl-tRNA synthetase alpha subunit (COG0016; EC 6.1.1.20): TLIE_RS03745 (WP_014162885.1, 361 aa)
  tRNA(Phe) + L-phenylalanine + ATP = L-phenylalanyl-tRNA(Phe) + AMP + diphosphate + H(+)
- PheT, Phenylalanyl-tRNA synthetase beta subunit (COG0072; EC 6.1.1.20): TLIE_RS03750 (WP_014162886.1, 800 aa)
  tRNA(Phe) + L-phenylalanine + ATP = L-phenylalanyl-tRNA(Phe) + AMP + diphosphate + H(+)
- ProS, Prolyl-tRNA synthetase (COG0442; EC 6.1.1.15): TLIE_RS02080 (WP_014162572.1, 480 aa), TLIE_RS08290 (WP_014163733.1, 515 aa)
  tRNA(Pro) + L-proline + ATP = L-prolyl-tRNA(Pro) + AMP + diphosphate
- SerS, Seryl-tRNA synthetase (COG0172; EC 6.1.1.11): TLIE_RS04645 (WP_014163055.1, 423 aa)
  (1) tRNA(Ser) + L-serine + ATP = L-seryl-tRNA(Ser) + AMP + diphosphate + H(+). (2) tRNA(Sec) + L-serine + ATP = L-seryl-tRNA(Sec) + AMP + diphosphate + H(+)
- TrpS, Tryptophanyl-tRNA synthetase (COG0180; EC 6.1.1.2): TLIE_RS05860 (WP_014163283.1, 330 aa)
  tRNA(Trp) + L-tryptophan + ATP = L-tryptophyl-tRNA(Trp) + AMP + diphosphate + H(+)
- TyrS, Tyrosyl-tRNA synthetase (COG0162; EC 6.1.1.1): TLIE_RS04150 (WP_014162961.1, 426 aa)
  tRNA(Tyr) + L-tyrosine + ATP = L-tyrosyl-tRNA(Tyr) + AMP + diphosphate + H(+)
- ThrS, Threonyl-tRNA synthetase (COG0441; EC 6.1.1.3): TLIE_RS03715 (WP_014162879.1, 630 aa)
  tRNA(Thr) + L-threonine + ATP = L-threonyl-tRNA(Thr) + AMP + diphosphate + H(+)
- ValS, Valyl-tRNA synthetase (COG0525; EC 6.1.1.9): TLIE_RS05470 (WP_014163215.1, 886 aa)
  tRNA(Val) + L-valine + ATP = L-valyl-tRNA(Val) + AMP + diphosphate
Not found in this genome: AsnS (COG0017), GRS1 (COG0423), LysS (COG1384), SepRS (COG2024)
